L-proline degradation into L-glutamate in Brucella oryzae

Class: Amino-acid degradation. Proteins placed by automatic annotation (unreviewed entries).

Sub-pathway: L-glutamate from L-proline
Step 2 of 2: L-glutamate gamma-semialdehyde dehydrogenase (EC 1.2.1.88); proline dehydrogenase (EC 1.5.5.2). Genes: putA (C3731_06120, A0A2S7J276)
  L-glutamate 5-semialdehyde + NAD(+) + H2O = L-glutamate + NADH + 2 H(+) [RHEA:30235]
  L-proline + a quinone = (S)-1-pyrroline-5-carboxylate + a quinol + H(+) [RHEA:23784]
